Vitamin B6 metabolism - Methanolobus sediminis
KEGG pathway mseb00750
Organism: Methanolobus sediminis (Prokaryotes > Archaea > Methanobacteriota > Methanolobus)
Genes are placed on KEGG's reference pathway by orthology. The organism may not use every step.
Class: Metabolism > Metabolism of cofactors and vitamins

## Reactions
D-Ribose 5-phosphate + D-Glyceraldehyde 3-phosphate + L-Glutamine => Pyridoxal phosphate. D-Ribose 5-phosphate + D-Glyceraldehyde 3-phosphate + L-Glutamine <=> Pyridoxal phosphate + L-Glutamate + 3 H2O + Orthophosphate (R10089, EC 4.3.3.6). Catalysed by pyridoxal 5'-phosphate synthase pdxS subunit: pdxS (RE474_12270); pyridoxal 5'-phosphate synthase pdxT subunit: pdxT (RE474_12265).
O-Phospho-4-hydroxy-L-threonine => 4-Hydroxy-L-threonine. O-Phospho-4-hydroxy-L-threonine + H2O <=> 4-Hydroxy-L-threonine + Orthophosphate (R05086, EC 4.2.3.1). Catalysed by threonine synthase: thrC (RE474_03375).

## Modules complete in this genome
Pyridoxal phosphate biosynthesis, R5P + glyceraldehyde-3P + glutamine => pyridoxal-P (M00916)
